Organism: Plectosphaerella cucumerina. Proteins placed by automatic annotation (unreviewed entries).

Sub-pathway: acetoacetate from (S)-3-hydroxy-3-methylglutaryl-CoA
Step 1 of 1: hydroxymethylglutaryl-CoA lyase (EC 4.1.3.4). Genes: B0T11DRAFT_248214 (A0A8K0T2H9)
  (3S)-3-hydroxy-3-methylglutaryl-CoA = acetoacetate + acetyl-CoA [RHEA:24404]

Pathway: (S)-3-hydroxy-3-methylglutaryl-CoA degradation (metabolic intermediate metabolism) in Plectosphaerella cucumerina.
